Organism: Rousettus leschenaultii. Proteins placed by automatic annotation (unreviewed entries).

Sub-pathway: (S)-lactate from pyruvate
Step 1 of 1: L-lactate dehydrogenase (EC 1.1.1.27). Genes: LDHA (C6L2E8), LDHB (C6L2E9)
  (S)-lactate + NAD(+) = pyruvate + NADH + H(+) [RHEA:23444]

Pathway: pyruvate fermentation to lactate (fermentation) in Rousettus leschenaultii.
